Biotin biosynthesis in Sulfuricaulis limicola

Class: Cofactor biosynthesis. Proteins placed by automatic annotation (unreviewed entries).

Sub-pathway: 7,8-diaminononanoate from 8-amino-7-oxononanoate (SAM route)
Step 1 of 1: adenosylmethionine--8-amino-7-oxononanoate transaminase (EC 2.6.1.62). Genes: bioA (SCL_2437, A0A1B4XIV3)
  (8S)-8-amino-7-oxononanoate + S-adenosyl-L-methionine = S-adenosyl-4-methylsulfanyl-2-oxobutanoate + (7R,8S)-7,8-diammoniononanoate [RHEA:16861]

Sub-pathway: biotin from 7,8-diaminononanoate
Step 1 of 2: dethiobiotin synthase (EC 6.3.3.3). Genes: bioD (SCL_0402, A0A1B4XD32)
  (7R,8S)-7,8-diammoniononanoate + CO2 + ATP = (4R,5S)-dethiobiotin + ADP + phosphate + 3 H(+) [RHEA:15805]
Step 2 of 2: biotin synthase (EC 2.8.1.6). Genes: bioB (SCL_0315, A0A1B4XCT5)
  (4R,5S)-dethiobiotin + (sulfur carrier)-SH + 2 reduced [2Fe-2S]-[ferredoxin] + 2 S-adenosyl-L-methionine = (sulfur carrier)-H + biotin + 2 5'-deoxyadenosine + 2 L-methionine + 2 oxidized [2Fe-2S]-[ferredoxin] [RHEA:22060]

Not placed at a step:
Member: malonyl-[acyl-carrier protein] O-methyltransferase (EC 2.1.1.197). Genes: bioC (SCL_0401, A0A1B4XD31)
  malonyl-[ACP] + S-adenosyl-L-methionine = malonyl-[ACP] methyl ester + S-adenosyl-L-homocysteine [RHEA:17105]
Member: 8-amino-7-oxononanoate synthase (EC 2.3.1.47). Genes: bioF (SCL_0399, A0A1B4XD47)
  6-carboxyhexanoyl-[ACP] + L-alanine + H(+) = (8S)-8-amino-7-oxononanoate + holo-[ACP] + CO2 [RHEA:42288]
Member: pimeloyl-[acyl-carrier protein] methyl ester esterase (EC 3.1.1.85). Genes: bioH (SCL_0400, A0A1B4XD59)
  6-carboxyhexanoyl-[ACP] methyl ester + H2O = 6-carboxyhexanoyl-[ACP] + methanol + H(+) [RHEA:42700]
